Organism: Beta vulgaris subsp. vulgaris
Source: MapMan bin assignment (MapMan store resource 534)

Genes assigned to this bin (1):
- bv4_075020_weus

MapMan bin: Coenzyme metabolism > FMN/FAD biosynthesis > pyrimidine reductase (PyrR)
Identifier: 7.10.5
Parent bin: Coenzyme metabolism > FMN/FAD biosynthesis
